Organism: Nothocercus nigrocapillus. Proteins placed by automatic annotation (unreviewed entries).

Sub-pathway: D-fructose 6-phosphate from N-acetylneuraminate
Step 4 of 5: N-acetylglucosamine-6-phosphate deacetylase (EC 3.5.1.25). Genes: Amdhd2 (NOTNIG_R03554, A0A851T8F9)
  N-acetyl-D-glucosamine 6-phosphate + H2O = D-glucosamine 6-phosphate + acetate [RHEA:22936]

Pathway: N-acetylneuraminate degradation (amino-sugar metabolism) in Nothocercus nigrocapillus.
